# Phytohormone action > signalling peptides > NCRP (non-cysteine-rich-peptide) category > phytosulfokine activity > pythosulfokine peptide receptor (PSKR)

Organism: Brassica rapa
Source: MapMan bin assignment (PLAZA 5.0)

Genes assigned to this bin (6):
BraA02t06137Z BraA02t08286Z BraA06t27251Z BraA08t35031Z BraA09t41570Z BraA10t43220Z

Identifier: 11.10.1.2.2
Parent bin: Phytohormone action > signalling peptides > NCRP (non-cysteine-rich-peptide) category > phytosulfokine activity
